C5-Branched dibasic acid metabolism - Aliiphycobium algicola
KEGG pathway aalc00660
Organism: Aliiphycobium algicola (Prokaryotes > Bacteria > Alphaproteobacteria > Aliiphycobium)
Genes are placed on KEGG's reference pathway by orthology. The organism may not use every step.
Only part of this genome's gene assignments is listed here.
Class: Metabolism > Carbohydrate metabolism

Reactions:
D-erythro-3-Methylmalate <=> 2-Oxobutanoate. 2-Oxobutanoate + CO2 + NADH + H+ <=> D-erythro-3-Methylmalate + NAD+ (R00994, EC 1.1.1.85). Catalysed by 3-isopropylmalate dehydrogenase: leuB (U5922_011310).
Pyruvate => (S)-2-Acetolactate. (S)-2-Acetolactate + CO2 <=> 2 Pyruvate (R00226, EC 2.2.1.6). Catalysed by acetolactate synthase I/III small subunit: ilvN (U5922_004570).
Itaconate <=> Itaconyl-CoA. ATP + Itaconate + CoA <=> ADP + Orthophosphate + Itaconyl-CoA (R02404, EC 6.2.1.5). Catalysed by succinyl-CoA synthetase alpha subunit: sucD (U5922_002420); succinyl-CoA synthetase beta subunit: sucC (U5922_002430).
